UDP-N-acetyl-alpha-D-glucosamine biosynthesis in Methanococcoides methylutens

Class: Nucleotide-sugar biosynthesis. Proteins placed by automatic annotation (unreviewed entries).

Sub-pathway: UDP-N-acetyl-alpha-D-glucosamine from N-acetyl-alpha-D-glucosamine 1-phosphate
Step 1 of 1: UDP-N-acetylglucosamine diphosphorylase (EC 2.7.7.23); glucosamine-1-phosphate N-acetyltransferase (EC 2.3.1.157). Genes: LI82_05245 (A0A099T2Q0)
  N-acetyl-alpha-D-glucosamine 1-phosphate + UTP + H(+) = UDP-N-acetyl-alpha-D-glucosamine + diphosphate [RHEA:13509]
  alpha-D-glucosamine 1-phosphate + acetyl-CoA = N-acetyl-alpha-D-glucosamine 1-phosphate + CoA + H(+) [RHEA:13725]

Not placed at a step:
Other members. Genes: LI82_05260 (A0A099T2J4)
